# RNA biosynthesis > organelle machinery > RNA polymerase activities > plastid-encoded RNA polymerase (PEP) complex > regulatory co-factor components > FSD2-interacting component PRDA1

Organism: Durio zibethinus
Source: MapMan bin assignment (PLAZA 5.0)

Genes assigned to this bin (1):
- Duzib138G1048

Identifier: 15.6.1.2.3.10
Parent bin: RNA biosynthesis > organelle machinery > RNA polymerase activities > plastid-encoded RNA polymerase (PEP) complex > regulatory co-factor components
